Photosynthesis > photophosphorylation > chlororespiration > NADH dehydrogenase-like (NDH) complex > subcomplex A > component NdhO
Hordeum vulgare, MapMan bin assignment (PLAZA 5.0)

Identifier: 1.1.8.1.2.8
Parent bin: Photosynthesis > photophosphorylation > chlororespiration > NADH dehydrogenase-like (NDH) complex > subcomplex A

Genes assigned to this bin (1):
- Horvu_MOREX_3H01G676700
